MapMan bin: Cytoskeleton organisation > microfilament network > myosin microfilament-based motor protein activities > class XI myosin
Species: Eragrostis curvula
Database: MapMan bin assignment (PLAZA 5.0)
Identifier: 20.2.4.1
Parent bin: Cytoskeleton organisation > microfilament network > myosin microfilament-based motor protein activities

Genes assigned to this bin (8):
EJB05_04510, EJB05_12897, EJB05_17214, EJB05_19201, EJB05_20294, EJB05_22612, EJB05_36656, EJB05_45547
